Exchange/demand reaction in Succiniclasticum ruminis DSM 11005
Subsystem of AGORA2 Succiniclasticum ruminis DSM 11005, a genome-scale metabolic model of Succiniclasticum ruminis DSM 11005, version 2.01. It holds 111 reactions and 109 genes.

1. Demand for ATP, Cytosolic
   ATP + H2O => ADP + H+ + phosphate  (cytosol)
   MetaNetX MNXR892

2. DNA replication
   => DNA replication  (cytosol)
   Genes: BLQ46_RS05770 and BLQ46_RS03810 and unknown genes and BLQ46_RS11090 and BLQ46_RS04185 and (BLQ46_RS09460 or BLQ46_RS05700) and unknown gene and BLQ46_RS04815 and BLQ46_RS09150 and (BLQ46_RS07990 or BLQ46_RS12280 or BLQ46_RS04200) and unknown gene and (BLQ46_RS05030 or BLQ46_RS06395) and BLQ46_RS04820 and unknown gene and BLQ46_RS05705 and BLQ46_RS04780 and BLQ46_RS09145 and BLQ46_RS11005 and BLQ46_RS04795 and unknown gene and (BLQ46_RS12105 or BLQ46_RS08485 or BLQ46_RS01095) and BLQ46_RS03980

3. Protein biosynthesis
   => Protein biosynthesis  (cytosol)
   Genes: BLQ46_RS05725 and BLQ46_RS02390 and BLQ46_RS02440 and BLQ46_RS01650 and BLQ46_RS09925 and BLQ46_RS02255 and BLQ46_RS12155 and BLQ46_RS02400 and (BLQ46_RS09475 or BLQ46_RS02600) and BLQ46_RS11330 and BLQ46_RS02360 and BLQ46_RS09635 and BLQ46_RS02355 and BLQ46_RS03375 and BLQ46_RS02500 and BLQ46_RS11190 and BLQ46_RS02250 and BLQ46_RS02330 and BLQ46_RS11285 and BLQ46_RS01335 and BLQ46_RS02510 and BLQ46_RS06345 and BLQ46_RS02345 and BLQ46_RS09980 and BLQ46_RS07025 and BLQ46_RS02530 and BLQ46_RS11095 and BLQ46_RS10430 and BLQ46_RS02445 and BLQ46_RS02335 and BLQ46_RS11085 and unknown gene and BLQ46_RS02370 and BLQ46_RS02505 and BLQ46_RS07060 and BLQ46_RS02375 and BLQ46_RS01640 and BLQ46_RS02395 and BLQ46_RS07030 and BLQ46_RS02405 and BLQ46_RS02710 and BLQ46_RS07055 and BLQ46_RS02420 and BLQ46_RS03940 and BLQ46_RS02410 and BLQ46_RS05720 and BLQ46_RS09510 and BLQ46_RS09735 and BLQ46_RS06995 and BLQ46_RS09565 and BLQ46_RS02290 and BLQ46_RS02415 and BLQ46_RS03550 and BLQ46_RS02305 and BLQ46_RS10435 and BLQ46_RS10580 and BLQ46_RS11070 and BLQ46_RS04825 and BLQ46_RS02280 and BLQ46_RS02300 and BLQ46_RS09480 and unknown gene and BLQ46_RS05715 and BLQ46_RS03820 and BLQ46_RS02425 and BLQ46_RS06370 and BLQ46_RS02325 and BLQ46_RS09505 and BLQ46_RS00195 and BLQ46_RS02380 and BLQ46_RS02340 and BLQ46_RS10980 and BLQ46_RS02350 and BLQ46_RS02385 and BLQ46_RS02595 and BLQ46_RS02295 and BLQ46_RS02365

4. RNA transcription
   => RNA transcription  (cytosol)
   Genes: BLQ46_RS09880 and BLQ46_RS02490 and unknown gene and BLQ46_RS06350 and unknown gene and BLQ46_RS02285 and unknown gene and (BLQ46_RS04190 or BLQ46_RS12395) and BLQ46_RS12115 and BLQ46_RS04830 and BLQ46_RS02985 and BLQ46_RS02495 and unknown gene

Boundary reactions, cytosol, leaves the system: Biotin; L-homocysteine; Ubiquinol-8.

Boundary reactions, extracellular space, both ways: meso-2,6-Diaminoheptanedioate; L-cysteate(1-); N-acetyl-D-glucosamine; 2-Oxoglutarate; L-alanine; L-alanyl-L-aspartate; L-alanyl-L-glutamine; L-alanyl-L-glutamate; L-alanylglycine; L-alanyl-L-histidine; L-alanyl-L-leucine; L-alanyl-L-threonine; Arbutin; L-arginine; L-asparagine; Biotin; butanesulfonate; calcium(2+); Cadmium; L-cysteinylglycine; Chloride; Carbon dioxide; Co2+; chromate; cytosine; Cu2+; ethanesulfonate; Fe2+; Fe3+; Folate; Formate; D-Fructose; Fumarate; galactitol; D-Glucosamine; D-glucose; L-glutamine; L-glutamate; Glycyl-L-asparagine; Glycyl-L-aspartate; Glycerol; Gly-Cys; Glycyl-L-glutamine; Glycyl-L-glutamate; Glycylleucine; Glycyl-L-methionine; Glycylphenylalanine; Glycylproline; Glycyl-L-tyrosine; proton; Water; hexanesulfonate; Hg2+; Hypoxanthine; L-isoleucine; Isethionic acid; potassium; L-leucine; L-malate; Maltose; D-Mannose; D-Methionine; L-methionine; L-methionyl-L-alanine; L-methionine-R-sulfoxide; L-Methionine Sulfoxide; magnesium; Mn2+; D-Mannitol; 3-(n-Morpholino)Propanesulfonic Acid; Menaquinone 7; methanesulfonate; Sodium; Ammonium; NMN; O2; Ornithine; Lead; L-phenylalanine; Protoheme; hydrogenphosphate; (R)-Pantothenate; Propionate; L-proline; Putrescine; Ubiquinone-8; Salicin; D-glucitol; sulfate; Spermidine; Succinate; Sucrose; sulfoacetate; Taurine; Thiamin; Thymidine; Trehalose; L-tryptophan; L-tyrosine; uracil; L-valine; Zinc.

Boundary reactions, cytosol, both ways: Produced biomass; Peptidoglycan polymer (n-1 subunits).

Genes: BLQ46_RS05770, BLQ46_RS03810, BLQ46_RS11090, BLQ46_RS04185, BLQ46_RS09460, BLQ46_RS05700, BLQ46_RS04815, BLQ46_RS09150, BLQ46_RS07990, BLQ46_RS12280, BLQ46_RS04200, BLQ46_RS05030, BLQ46_RS06395, BLQ46_RS04820, BLQ46_RS05705, BLQ46_RS04780, BLQ46_RS09145, BLQ46_RS11005, BLQ46_RS04795, BLQ46_RS12105, BLQ46_RS08485, BLQ46_RS01095, BLQ46_RS03980, BLQ46_RS05725, BLQ46_RS02390, BLQ46_RS02440, BLQ46_RS01650, BLQ46_RS09925, BLQ46_RS02255, BLQ46_RS12155, BLQ46_RS02400, BLQ46_RS09475, BLQ46_RS02600, BLQ46_RS11330, BLQ46_RS02360, BLQ46_RS09635, BLQ46_RS02355, BLQ46_RS03375, BLQ46_RS02500, BLQ46_RS11190, BLQ46_RS02250, BLQ46_RS02330, BLQ46_RS11285, BLQ46_RS01335, BLQ46_RS02510, BLQ46_RS06345, BLQ46_RS02345, BLQ46_RS09980, BLQ46_RS07025, BLQ46_RS02530, BLQ46_RS11095, BLQ46_RS10430, BLQ46_RS02445, BLQ46_RS02335, BLQ46_RS11085, BLQ46_RS02370, BLQ46_RS02505, BLQ46_RS07060, BLQ46_RS02375, BLQ46_RS01640, BLQ46_RS02395, BLQ46_RS07030, BLQ46_RS02405, BLQ46_RS02710, BLQ46_RS07055, BLQ46_RS02420, BLQ46_RS03940, BLQ46_RS02410, BLQ46_RS05720, BLQ46_RS09510, BLQ46_RS09735, BLQ46_RS06995, BLQ46_RS09565, BLQ46_RS02290, BLQ46_RS02415, BLQ46_RS03550, BLQ46_RS02305, BLQ46_RS10435, BLQ46_RS10580, BLQ46_RS11070, BLQ46_RS04825, BLQ46_RS02280, BLQ46_RS02300, BLQ46_RS09480, BLQ46_RS05715, BLQ46_RS03820, BLQ46_RS02425, BLQ46_RS06370, BLQ46_RS02325, BLQ46_RS09505, BLQ46_RS00195, BLQ46_RS02380, BLQ46_RS02340, BLQ46_RS10980, BLQ46_RS02350, BLQ46_RS02385, BLQ46_RS02595, BLQ46_RS02295, BLQ46_RS02365, BLQ46_RS09880, BLQ46_RS02490, BLQ46_RS06350, BLQ46_RS02285, BLQ46_RS04190, BLQ46_RS12395, BLQ46_RS12115, BLQ46_RS04830, BLQ46_RS02985, BLQ46_RS02495